Carbohydrate-active enzymes of one genome, by CAZy family (locus or protein name [GenBank protein]).
Glycoside Hydrolases (GH) in 10 proteins; GlycosylTransferases (GT) in 42 proteins; Carbohydrate Esterases (CE) in 5 proteins; Carbohydrate-Binding Modules (CBM) in 4 proteins

GH3
  DOM21_01500 [QDK40155.1]
GH13
  DOM21_13845 [QDK42510.1]
GH23
  DOM21_00270 [QDK39918.1]
  DOM21_08345 [QDK41463.1]
  DOM21_01625 [QDK40178.1]
GH23+CBM50
  DOM21_17145 [QDK43149.1]
GH25
  DOM21_02280 [QDK40301.1]
GH77
  DOM21_13835 (MalQ) [QDK42508.1]
GH102
  DOM21_14335 [QDK42607.1]
GH171
  DOM21_09790 [QDK41737.1]
GT1
  DOM21_17375 [QDK43194.1]
GT2
  DOM21_01310 [QDK40117.1]
  DOM21_17080 [QDK43136.1]
  DOM21_05555 [QDK40930.1]
  DOM21_02590 [QDK43569.1]
  DOM21_17605 [QDK43239.1]
  DOM21_01305 [QDK40116.1]
  DOM21_17035 [QDK43127.1]
  DOM21_01330 [QDK40121.1]
  DOM21_12425 [QDK42232.1]
  DOM21_01135 [QDK40083.1]
  DOM21_01225 [QDK40100.1]
  DOM21_01105 [QDK40077.1]
GT4
  DOM21_05075 [QDK40838.1]
  DOM21_05090 [QDK40841.1]
  DOM21_01045 [QDK40065.1]
  DOM21_05080 [QDK40839.1]
  DOM21_06000 [QDK41013.1]
  DOM21_05565 [QDK40932.1]
  DOM21_01180 [QDK40091.1]
  DOM21_17040 [QDK43128.1]
GT9
  DOM21_05970 [QDK43583.1]
  DOM21_18765 [QDK43459.1]
  DOM21_08355 [QDK41465.1]
  DOM21_17030 [QDK43126.1]
GT19
  DOM21_03885 (LpxB) [QDK40607.1]
GT28
  DOM21_02840 [QDK40407.1]
GT30
  DOM21_09345 [QDK41652.1]
GT35
  DOM21_13840 [QDK42509.1]
GT51
  DOM21_10100 [QDK41795.1]
  DOM21_12335 [QDK42218.1]
  DOM21_00240 [QDK39913.1]
  DOM21_00630 [QDK39987.1]
GT119
  DOM21_16745 [QDK43073.1]
  DOM21_18890 (FtsW) [QDK43484.1]
GT121
  DOM21_17690 [QDK43255.1]
  DOM21_05065 [QDK40836.1]
GTnc
  DOM21_05560 [QDK40931.1]
  DOM21_18760 [QDK43458.1]
  DOM21_05340 [QDK40890.1]
  DOM21_05070 [QDK40837.1]
  DOM21_17600 [QDK43238.1]
CE4
  DOM21_04575 [QDK40741.1]
  DOM21_12505 [QDK42247.1]
  DOM21_03960 [QDK40622.1]
CE9
  DOM21_01605 (NagA) [QDK40174.1]
CE11
  DOM21_00690 [QDK39999.1]
CBM50
  DOM21_04625 [QDK40751.1]
CBM50+CBM50
  DOM21_00375 [QDK39938.1]
  DOM21_04445 [QDK40715.1]

The entry described above is Bacteriovorax stolpii AC01.